Hydrogen sulfide biosynthesis in Fonsecaea monophora

Class: Sulfur metabolism. Proteins placed by automatic annotation (unreviewed entries).

Sub-pathway: sulfite from sulfate
Step 1 of 3: sulfate adenylyltransferase (EC 2.7.7.4); adenylyl-sulfate kinase (EC 2.7.1.25). Genes: MET3 (AYO21_08553, A0A177EYU9)
  sulfate + ATP + H(+) = adenosine 5'-phosphosulfate + diphosphate [RHEA:18133]
  adenosine 5'-phosphosulfate + ATP = 3'-phosphoadenylyl sulfate + ADP + H(+) [RHEA:24152]
Step 2 of 3: adenylyl-sulfate kinase (EC 2.7.1.25). Genes: AYO21_03428 (A0A177FF67)
  adenosine 5'-phosphosulfate + ATP = 3'-phosphoadenylyl sulfate + ADP + H(+) [RHEA:24152]
